Exchange and demand reactions in Entomoplasma luminosum ATCC 49195
Subsystem of EMBL GEMs Entomoplasma luminosum ATCC 49195, a genome-scale metabolic model of Entomoplasma luminosum ATCC 49195. It holds 95 reactions.

Boundary reactions, extracellular space, both ways: D-Glucose; H2O; H+; 2 Hydroxymethyl phenol; L-Leucine; 4-Aminobenzoate; L-Alanine; Chloride; Acetaldehyde; N-Acetyl-D-glucosamine; Phosphate; Riboflavin; Inosine; Ammonium; Aminoimidazole-riboside; L-Asparagine; L-Glutamine; L-Serine; L-Threonine; L-Arginine; Cys-Gly; Fe3+; Arbutin; L-Lysine; Ornithine; L-Aspartate; L-Phenylalanine; Potassium; L-Proline; Cellobiose; Methanol; Alpha Methyl D glucoside; Beta Methylglucoside; Butyrate (n-C4:0); Benzoate; Calcium; Magnesium; Mn2+; Co2+; Zinc; Formate; CO2; Coenzyme A; Cytosine; Cu2+; O2; L-Cystathionine; Deoxycytidine; D-Lactate; Deoxyribose; Fe2+; Fe-enterobactin; Folate; D-Fructose; Fumarate; D-Glucosamine 6-phosphate; D-Glucosamine; Glycerol 3-phosphate; D-Glyceraldehyde; Glycolate; Glycerol; Guanosine; Guanine; Hydrogen sulfide; L-Histidine; Hydroquinone; Hypoxanthine; L-Isoleucine; Lactose; L-Lactate; D-Mannose 1-phosphate; D-Mannose 6-phosphate; D-Mannose; L-Methionine; D-Mannitol; Undecaprenyl-diphospho-N-acetylmuramoyl-(N-acetylglucosamine)-L-ala-D-glu-meso-2,6-diaminopimeloyl-D-ala-D-ala; NMN; N Ribosylnicotinamide C11H15N2O5; Undecaprenyl diphosphate galactose-rhamnose-mannose-abequose-acetyl; Phthiocerol dimycocerosate A (Mtb); (R)-Pantothenate; Putrescine; L-Tryptophan; L-Tyrosine; L-Valine; Urea; D-Ribose; Salmochelin-S4; Salicin; Sulfur; Sucrose; Thiamin; Thymidine; Trehalose; Undecaprenyl phosphate.